One subsystem of KBase model GCF_000186365.1, a genome-scale metabolic model of Desulfurococcus mucosus DSM 2162: 6 reactions and 6 genes.
The model file names no subsystems; reactions are grouped by the subsystem or pathway that their identifiers have in BiGG, VMH, KEGG or MetaCyc, so a group may be only a fragment of its pathway.

1. Acetyl-CoA:D-glucosamine-1-phosphate N-acetyltransferase, EC 2.3.1.157
   Acetyl-CoA + D-Glucosamine1-phosphate -> CoA + H+ + N-Acetyl-D-glucosamine1-phosphate  (cytosol)
   Genes: glmU [DESMU_RS06760]
   KEGG R05332

2. UTP:N-acetyl-alpha-D-glucosamine-1-phosphate uridylyltransferase, EC 2.7.7.23
   UTP + N-Acetyl-D-glucosamine1-phosphate <-> PPi + UDP-N-acetylglucosamine  (cytosol)
   Genes: glmU [DESMU_RS06760]
   KEGG R00416

3. UDP-N-acetyl-D-glucosamine 4-epimerase, EC 5.1.3.2, 5.1.3.7
   UDP-N-acetylglucosamine <-> UDP-N-acetyl-D-galactosamine  (cytosol)
   Genes: DESMU_RS03270 and DESMU_RS02255 and DESMU_RS02250
   KEGG R00418

4. Phosphoenolpyruvate:UDP-N-acetyl-D-glucosamine 1-carboxyvinyl-transferase, EC 2.5.1.7
   UDP-N-acetylglucosamine + Phosphoenolpyruvate -> Phosphate + UDP-N-acetylglucosamine enolpyruvate  (cytosol)
   KEGG R00660

5. UDP-N-acetylmuramate:NADP+ oxidoreductase, EC 1.1.1.158, 1.3.1.98
   NADPH + H+ + UDP-N-acetylglucosamine enolpyruvate -> NADP + UDP-MurNAc  (cytosol)
   KEGG R03192

6. D-Glucosamine 1-phosphate 1,6-phosphomutase, EC 5.4.2.10
   D-Glucosamine1-phosphate <-> D-Glucosamine phosphate  (cytosol)
   Genes: DESMU_RS01595 and glmM [DESMU_RS00810]
   KEGG R02060

Genes: DESMU_RS03270, DESMU_RS02255, DESMU_RS02250, glmU, DESMU_RS01595, glmM

Subsystem: Amino sugar and nucleotide sugar metabolism